2692629.3 (emmamglass/ProbioticsAndWomensHealth): Fructose and mannose metabolism
Organism: Copranaerobaculum intestinale
8 reactions and 46 genes.
The model file names no subsystems; reactions are grouped by the subsystem or pathway that their identifiers have in BiGG, VMH, KEGG or MetaCyc, so a group may be only a fragment of its pathway.
The model names genes by KEGG entries, such as eav:EH197_23470. These are probably homologs, not this organism's own genes.

reaction | equation | compartment | EC | gene rule | PMID
Protein-N(pai)-phosphohistidine:sugar N(pai)-phosphotransferase | beta-D-Mannose + Protein N-pros-phosphohistidine <=> D-mannose-6-phosphate + Protein histidine | cytosol | 2.7.1.69 | eav:EH197_23470 or fva:FV113G1_08500 or caw:Q783_01565 or efa:EF3033 or bprl:CL2_08750 or cpas:Clopa_3924 or lin:lin0774 or whe:EFA59_08695 or csh:Closa_0205 or ctyk:CTK_C03120 or pcat:Pcatena_12930 or spoa:EQM13_15185 or lbw:C3V36_06425 or cpo:COPRO5265_1190 or eft:M395_08275 or fro:AALO17_02510 or lalw:BTM29_03550 or cdf:CD630_10740 or bcir:C2I06_15495 or lay:LAB52_02790 or pcat:Pcatena_12920 or blab:EYS05_04725 or lbw:C3V36_13895 or tae:TepiRe1_0303 or cbv:U729_2506 or bag:Bcoa_0645 or lpd:AYR62_08415 or lzh:D1B17_12095 or psub:Pelsub_P2312 or spoa:EQM13_03020 or lei:C2U54_08460 or acij:JS278_00462 or bcl:ABC4073 or eti:RSTT_424 or lkl:DKL58_02475 | -
Protein-N(pai)-phosphohistidine:sugar N(pai)-phosphotransferase | D-Mannitol + Protein N-pros-phosphohistidine <=> 1-O-phosphonato-D-mannitol + Protein histidine | cytosol | 2.7.1.69 | dat:HRM2_08670 | -
Protein-N(pai)-phosphohistidine:sugar N(pai)-phosphotransferase | L-Sorbose + Protein N-pros-phosphohistidine <=> L-Sorbose 1P + Protein histidine | cytosol | 2.7.1.69 | cbei:LF65_05130 or bmur:ABE28_013770 | -
Protein-N(pai)-phosphohistidine:sugar N(pai)-phosphotransferase | D-Fructose + Protein N-pros-phosphohistidine <=> D-fructose-1-phosphate + Protein histidine | cytosol | 2.7.1.69 | bthv:CQJ30_17455 | -
D-Fructose 1-phosphate D-glyceraldehyde-3-phosphate-lyase | D-fructose-1-phosphate <=> D-Glyceraldehyde + Glycerone-phosphate | cytosol | 4.1.2.13 | erm:EYR00_04435 or ciu:G4D55_01430 or bprl:CL2_22940 | -
ATP:D-fructose 6-phosphotransferase | D-Fructose + ATP <=> 6-O-phosphonato-beta-D-fructofuranose + ADP + H+ | cytosol | 2.7.1.1, 2.7.1.4 | bprl:CL2_16100 | -
Diphosphate:Beta-D-Fructose-6-Phosphate 1-Phosphotransferase | PPi + 6-O-phosphonato-beta-D-fructofuranose <=> Phosphate + H+ + 1,6-di-O-phosphonato-beta-D-fructofuranose | cytosol | 2.7.1.90 | erb:A4V01_06855 | -
D-Allose-6-Phosphate Aldose-Ketose-Isomerase | D-Allose 6-phosphate <=> Allulose 6-phosphate | cytosol | 5.3.1.- | ciu:G4D55_01120 or xcv:XCV0154 | -

Genes: eav:EH197_23470, fva:FV113G1_08500, caw:Q783_01565, efa:EF3033, bprl:CL2_08750, cpas:Clopa_3924, lin:lin0774, whe:EFA59_08695, csh:Closa_0205, ctyk:CTK_C03120, pcat:Pcatena_12930, spoa:EQM13_15185, lbw:C3V36_06425, cpo:COPRO5265_1190, eft:M395_08275, fro:AALO17_02510, lalw:BTM29_03550, cdf:CD630_10740, bcir:C2I06_15495, lay:LAB52_02790, pcat:Pcatena_12920, blab:EYS05_04725, lbw:C3V36_13895, tae:TepiRe1_0303, cbv:U729_2506, bag:Bcoa_0645, lpd:AYR62_08415, lzh:D1B17_12095, psub:Pelsub_P2312, spoa:EQM13_03020, lei:C2U54_08460, acij:JS278_00462, bcl:ABC4073, eti:RSTT_424, lkl:DKL58_02475, bprl:CL2_16100, erm:EYR00_04435, ciu:G4D55_01430, bprl:CL2_22940, dat:HRM2_08670, ciu:G4D55_01120, xcv:XCV0154, erb:A4V01_06855, cbei:LF65_05130, bmur:ABE28_013770, bthv:CQJ30_17455